# Biotin metabolism - Gasterosteus aculeatus (three-spined stickleback)
KEGG pathway gat00780
Organism: Gasterosteus aculeatus (three-spined stickleback) (Eukaryotes > Animals > Fishes > other Teleostei)
The steps and any description are KEGG's general ones. This genome's genes are matched to them by orthology.
Class: Metabolism > Metabolism of cofactors and vitamins

## Reactions
Malonyl-[acp] methyl ester => 3-Ketoglutaryl-[acp] methyl ester. Malonyl-[acp] methyl ester + Malonyl-[acyl-carrier protein] <=> 3-Ketoglutaryl-[acp] methyl ester + CO2 + Acyl-carrier protein (R10115, EC 2.3.1.179). Catalysed by 3-oxoacyl-[acyl-carrier-protein] synthase II: oxsm (120826049).
Glutaryl-[acp] methyl ester => 3-Ketopimeloyl-[acp] methyl ester. Glutaryl-[acp] methyl ester + Malonyl-[acyl-carrier protein] <=> 3-Ketopimeloyl-[acp] methyl ester + CO2 + Acyl-carrier protein (R10119, EC 2.3.1.179). Catalysed by 3-oxoacyl-[acyl-carrier-protein] synthase II: oxsm.
Biotin => Biotinyl-5'-AMP. ATP + Biotin <=> Diphosphate + Biotinyl-5'-AMP (R01074, EC 6.3.4.10, 6.3.4.11, 6.3.4.15, 6.3.4.9). Catalysed by biotin---protein ligase: hlcs (120822345).
Biotinyl-5'-AMP => Holo-[carboxylase]. Biotinyl-5'-AMP + Apo-[carboxylase] <=> AMP + Holo-[carboxylase] (R05145, EC 6.3.4.10, 6.3.4.11, 6.3.4.15, 6.3.4.9). Catalysed by biotin---protein ligase: hlcs.
Biocytin => L-Lysine + Biotin. Biocytin + H2O <=> Biotin + L-Lysine (R01077, EC 3.5.1.12). Catalysed by biotinidase: btd (120826662).
